Glutathione metabolism in Aliivibrio finisterrensis
Subsystem of Aliivibrio_finisterrensis_MAG_02__testmultiplegenomes_RAST_fbamodel_SEED_model (TheMEMOLab/SalmonMicrobialGenomeAtlas_SMGA), a genome-scale metabolic model of Aliivibrio finisterrensis. It holds 6 reactions and 15 genes.
The model file names no subsystems; reactions are grouped by the subsystem or pathway that their identifiers have in BiGG, VMH, KEGG or MetaCyc, so a group may be only a fragment of its pathway.

reaction | equation | compartment | EC | gene rule | PMID
gamma-L-Glutamyl-L-cysteine:glycine ligase (ADP-forming) | ATP + Glycine + gamma-Glutamylcysteine => ADP + Phosphate + GSH + H+ | cytosol_0 | 6.3.2.3 | Aliivibrio_finisterrensis_MAG_02__testmultiplegenomes.RAST.CDS.3639 or Aliivibrio_finisterrensis_MAG_02__testmultiplegenomes.RAST.CDS.3562 | -
glutathione gamma glutamylaminopeptidase | H2O + GSH <=> L-Glutamate + Cys-Gly | cytosol_0 | 2.3.2.2, 3.4.19.13 | Aliivibrio_finisterrensis_MAG_02__testmultiplegenomes.RAST.CDS.1010 or Aliivibrio_finisterrensis_MAG_02__testmultiplegenomes.RAST.CDS.3798 | -
L-Glutamate:L-cysteine gamma-ligase (ADP-forming) | ATP + L-Glutamate + L-Cysteine => ADP + Phosphate + H+ + gamma-Glutamylcysteine | cytosol_0 | 6.3.2.2 | Aliivibrio_finisterrensis_MAG_02__testmultiplegenomes.RAST.CDS.4227 or Aliivibrio_finisterrensis_MAG_02__testmultiplegenomes.RAST.CDS.4365 or Aliivibrio_finisterrensis_MAG_02__testmultiplegenomes.RAST.CDS.3253 | -
L cysteinylglycine dipeptidase | H2O + Cys-Gly <=> Glycine + L-Cysteine | cytosol_0 | 3.4.11.1, 3.4.11.2, 3.4.11.23 | Aliivibrio_finisterrensis_MAG_02__testmultiplegenomes.RAST.CDS.3307 or (Aliivibrio_finisterrensis_MAG_02__testmultiplegenomes.RAST.CDS.1598 or Aliivibrio_finisterrensis_MAG_02__testmultiplegenomes.RAST.CDS.310 or Aliivibrio_finisterrensis_MAG_02__testmultiplegenomes.RAST.CDS.1597) or Aliivibrio_finisterrensis_MAG_02__testmultiplegenomes.RAST.CDS.2416 or Aliivibrio_finisterrensis_MAG_02__testmultiplegenomes.RAST.CDS.964 | -
glutathione:NADP+ oxidoreductase | NADP + 2 GSH <=> NADPH + H+ + Oxidized glutathione | cytosol_0 | 1.6.4.2, 1.8.1.7 | Aliivibrio_finisterrensis_MAG_02__testmultiplegenomes.RAST.CDS.2974 or Aliivibrio_finisterrensis_MAG_02__testmultiplegenomes.RAST.CDS.2972 | -
Glutathione:hydrogen-peroxide oxidoreductase | H2O2 + 2 GSH => 2 H2O + Oxidized glutathione | cytosol_0 | 1.11.1.9 | unknown gene | -